Lipoate biosynthesis in Staphylococcus epidermidis ATCC 12228

Genome GCF_000007645.1 (Bacilli); 2 of 3 orthologous groups present.

- LipA, Lipoate synthase (COG0320; EC 2.8.1.8): SE_RS02870 (WP_001831979.1, 304 aa)
- LplA, Lipoate-protein ligase A (COG0095; EC 6.3.1.20): SE_RS01645 (WP_001832052.1, 279 aa), SE_RS03415 (WP_001829269.1, 328 aa), SE_RS05760 (WP_001830993.1, 276 aa)
Not found in this genome: LipB (COG0321)
